Phosphatidylglycerol biosynthesis in Leishmania braziliensis

Class: Phospholipid metabolism. Proteins placed by automatic annotation (unreviewed entries).

Sub-pathway: phosphatidylglycerol from CDP-diacylglycerol
Step 1 of 2: CDP-diacylglycerol--glycerol-3-phosphate 1-phosphatidyltransferase (EC 2.7.8.5). Genes: LBRM_07_0200 (A4H4W4)
  a CDP-1,2-diacyl-sn-glycerol + sn-glycerol 3-phosphate = a 1,2-diacyl-sn-glycero-3-phospho-(1'-sn-glycero-3'-phosphate) + CMP + H(+) [RHEA:12593]
